Pathway: Nonribosomal peptide structures - Streptomyces roseicoloratus
KEGG pathway sroc01054
Organism: Streptomyces roseicoloratus (Prokaryotes > Bacteria > Actinomycetota > Streptomyces)
Derived from the reference map by orthology, which does not show that the pathway is active here.
Class: Metabolism > Metabolism of terpenoids and polyketides

[Genes]
* RGF97_30590: amino acid racemase [K01779; EC 5.1.1.13]
